Organism: Streptomyces pratensis ATCC 33331. Proteins placed by automatic annotation (unreviewed entries).

Sub-pathway: L-leucine from 3-methyl-2-oxobutanoate
Step 1 of 4: 2-isopropylmalate synthase (EC 2.3.3.13). Genes: leuA (Sfla_4349, A0A8D4BCV3)
  3-methyl-2-oxobutanoate + acetyl-CoA + H2O = (2S)-2-isopropylmalate + CoA + H(+) [RHEA:21524]
Step 2 of 4: 3-isopropylmalate dehydratase (EC 4.2.1.33). Genes: leuD (Sfla_1748, A0A8D3WE49), leuC (Sfla_1749, A0A8D3WIL8)
  (2R,3S)-3-isopropylmalate = (2S)-2-isopropylmalate [RHEA:32287]
Step 3 of 4: 3-isopropylmalate dehydrogenase (EC 1.1.1.85). Genes: leuB (Sfla_1816, A0A8D3WEI0)
  (2R,3S)-3-isopropylmalate + NAD(+) = 4-methyl-2-oxopentanoate + CO2 + NADH [RHEA:32271]
Step 4 of 4: branched-chain-amino-acid transaminase (EC 2.6.1.42). Genes: Sfla_1815 (A0A8D4BEQ3)
  L-isoleucine + 2-oxoglutarate = (S)-3-methyl-2-oxopentanoate + L-glutamate [RHEA:24801]
  L-valine + 2-oxoglutarate = 3-methyl-2-oxobutanoate + L-glutamate [RHEA:24813]
  L-leucine + 2-oxoglutarate = 4-methyl-2-oxopentanoate + L-glutamate [RHEA:18321]

Pathway: L-leucine biosynthesis (amino-acid biosynthesis) in Streptomyces pratensis ATCC 33331.
